A KEGG organism pathway
Organism: Marinobacterium rhizophilum (Prokaryotes > Bacteria > other Gammaproteobacteria > Marinobacterium)
Genes are placed on KEGG's reference pathway by orthology. The organism may not use every step.
Only part of this genome's gene assignments is listed here.

## Genes
  ffs (KDW95_06855): signal recognition particle 4.5S RNA [K01983]
  ffs (KDW95_06910): signal recognition particle 4.5S RNA [K01983]
  secA (KDW95_10805): preprotein translocase subunit SecA [K03070; EC 7.4.2.8]
  secB (KDW95_18570): preprotein translocase subunit SecB [K03071]
  secD (KDW95_19755): preprotein translocase subunit SecD [K03072]
  secE (KDW95_17355): preprotein translocase subunit SecE [K03073]
  secF (KDW95_02430): preprotein translocase subunit SecF [K03074]
  secF (KDW95_19760): preprotein translocase subunit SecF [K03074]
  secG (KDW95_16545): preprotein translocase subunit SecG [K03075]
  secY (KDW95_17520): preprotein translocase subunit SecY [K03076]
  lepB (KDW95_21580): signal peptidase I [K03100; EC 3.4.21.89]
  ffh (KDW95_13835): signal recognition particle subunit SRP54 [K03106; EC 3.6.5.4]
  ftsY (KDW95_15685): fused signal recognition particle receptor [K03110]
  tatA (KDW95_16450): sec-independent protein translocase protein TatA [K03116]
  tatC (KDW95_16460): sec-independent protein translocase protein TatC [K03118]
  yajC (KDW95_19750): preprotein translocase subunit YajC [K03210]
  yidC (KDW95_16055): YidC/Oxa1 family membrane protein insertase [K03217]

This pathway is Protein export - Marinobacterium rhizophilum.
KEGG pathway mrz03060
Class: Genetic Information Processing > Folding, sorting and degradation
